# Glycerophospholipid metabolism - Planococcus liqunii
KEGG pathway pliq00564
Organism: Planococcus liqunii (Prokaryotes > Bacteria > Bacilli > Planococcus)
Genes are placed on KEGG's reference pathway by orthology. The organism may not use every step.
Only part of this genome's gene assignments is listed here.
Class: Metabolism > Lipid metabolism

Phosphatidylethanolamine (PE) biosynthesis, PA => PS => PE (module M00093, complete in this genome):
(1) Phosphatidate => CDP-diacylglycerol. CTP + Phosphatidate <=> Diphosphate + CDP-diacylglycerol (R01799, EC 2.7.7.41). Catalysed by phosphatidate cytidylyltransferase: QWY22_12615.
(2) CDP-diacylglycerol => Phosphatidylserine. CDP-diacylglycerol + L-Serine <=> CMP + Phosphatidylserine (R01800, EC 2.7.8.8). Catalysed by CDP-diacylglycerol---serine O-phosphatidyltransferase: pssA (QWY22_08095).
(3) Phosphatidylserine => Phosphatidylethanolamine. Phosphatidylserine <=> Phosphatidylethanolamine + CO2 (R02055, EC 4.1.1.65). Catalysed by phosphatidylserine decarboxylase: QWY22_08100.

Further reactions:
* 1,2-Diacyl-sn-glycerol => Phosphatidate. ATP + 1,2-Diacyl-sn-glycerol <=> ADP + Phosphatidate (R02240, EC 2.7.1.107). Catalysed by diacylglycerol kinase (ATP): QWY22_05135.
* sn-Glycero-3-phosphocholine => sn-Glycerol 3-phosphate + Choline. sn-Glycero-3-phosphocholine + H2O <=> Choline + sn-Glycerol 3-phosphate (R01030, EC 3.1.4.46). Catalysed by glycerophosphoryl diester phosphodiesterase: QWY22_03030, QWY22_08610, QWY22_13150, QWY22_15995.
* sn-Glycerol 3-phosphate <=> Glycerone phosphate. sn-Glycerol 3-phosphate + NAD+ <=> Glycerone phosphate + NADH + H+ (R00842, EC 1.1.1.94). Catalysed by glycerol-3-phosphate dehydrogenase (NAD(P)+): QWY22_11960.
* 1-Acyl-sn-glycerol 3-phosphate => Phosphatidate. Phosphatidate + CoA <=> 1-Acyl-sn-glycerol 3-phosphate + Acyl-CoA (R02241, EC 2.3.1.51). Catalysed by 1-acyl-sn-glycerol-3-phosphate acyltransferase: QWY22_11465, QWY22_11980.
* Heptaprenylglycerol => Diacetylheptaprenylglycerol. Heptaprenylglycerol + 2 Acetyl-CoA <=> Diacetylheptaprenylglycerol + 2 CoA (R12701, EC 2.3.1.-). Catalysed by heptaprenylglycerol acetyltransferase: QWY22_06025.
* sn-Glycerol 3-phosphate <=> Glycerone phosphate. sn-Glycerol 3-phosphate + NADP+ <=> Glycerone phosphate + NADPH + H+ (R00844, EC 1.1.1.94). Catalysed by glycerol-3-phosphate dehydrogenase (NAD(P)+): QWY22_11960.
* sn-Glycerol 3-phosphate <=> Glycerone phosphate. sn-Glycerol 3-phosphate + FAD <=> Glycerone phosphate + FADH2 (R00848, EC 1.1.5.3). Catalysed by glycerol-3-phosphate dehydrogenase: QWY22_12420, QWY22_14590.
* sn-Glycerol 3-phosphate => CDP-glycerol. CTP + sn-Glycerol 3-phosphate <=> Diphosphate + CDP-glycerol (R00856, EC 2.7.7.39). Catalysed by glycerol-3-phosphate cytidylyltransferase: tagD (QWY22_14545).
* sn-Glycerol 3-phosphate => 1-Acyl-sn-glycerol 3-phosphate. Acyl phosphate + sn-Glycerol 3-phosphate <=> 1-Acyl-sn-glycerol 3-phosphate + Orthophosphate (R12241, EC 2.3.1.275). Catalysed by acyl phosphate:glycerol-3-phosphate acyltransferase: plsY (QWY22_08850), QWY22_16215.
* sn-Glycero-3-phosphoethanolamine => Ethanolamine + sn-Glycerol 3-phosphate. sn-Glycero-3-phosphoethanolamine + H2O <=> Ethanolamine + sn-Glycerol 3-phosphate (R01470, EC 3.1.4.46). Catalysed by glycerophosphoryl diester phosphodiesterase: QWY22_03030, QWY22_08610, QWY22_13150, QWY22_15995.
* CDP-diacylglycerol => Phosphatidylglycerophosphate. CDP-diacylglycerol + sn-Glycerol 3-phosphate <=> CMP + Phosphatidylglycerophosphate (R01801, EC 2.7.8.5). Catalysed by CDP-diacylglycerol---glycerol-3-phosphate 3-phosphatidyltransferase: pgsA (QWY22_12465).
* Phosphatidylglycerophosphate => Phosphatidylglycerol. Phosphatidylglycerophosphate + H2O <=> Phosphatidylglycerol + Orthophosphate (R02029, EC 3.1.3.27). Catalysed by phosphatidylglycerophosphatase: QWY22_08105.
* Phosphatidylglycerol => Cardiolipin. 2 Phosphatidylglycerol <=> Cardiolipin + Glycerol (R07390, EC 2.7.8.-). Catalysed by cardiolipin synthase A/B: cls (QWY22_02710), cls (QWY22_09080), cls (QWY22_09625).

Other genes on the map:
* QWY22_06750: alpha\/beta hydrolase [K01048; EC 3.1.1.5]

Modules complete in this genome:
* Phosphatidylethanolamine (PE) biosynthesis, PA => PS => PE (M00093)
